Folate biosynthesis in Thermoplasma volcanium GSS1
Subsystem of KBase model GCF_000011185.1, a genome-scale metabolic model of Thermoplasma volcanium GSS1. It holds 12 reactions and 4 genes.
The model file names no subsystems; reactions are grouped by the subsystem or pathway that their identifiers have in BiGG, VMH, KEGG or MetaCyc, so a group may be only a fragment of its pathway.

reaction | equation | compartment | EC | gene rule | PMID
rxn01257_c0: chorismate:L-glutamine aminotransferase | L-Glutamine + Chorismate ⇌ L-Glutamate + ADC | cytosol | 2.6.1.85 | TVG_RS05495 | -
rxn01603_c0: 7,8-dihydropteroate:L-glutamate ligase (ADP-forming) | ATP + L-Glutamate + Dihydropteroate → ADP + Phosphate + H+ + Dihydrofolate | cytosol | 6.3.2.12, 6.3.2.17 | TVG_RS04090 | -
rxn00689_c0: Tetrahydrofolate:L-glutamate gamma-ligase (ADP-forming) | ATP + L-Glutamate + Tetrahydrofolate → ADP + Phosphate + H+ + THF-L-glutamate | cytosol | 6.3.2.17 | TVG_RS04090 | -
rxn03841_c0: 4-amino-4-deoxychorismate pyruvate-lyase | ADC → Pyruvate + H+ + ABEE | cytosol | 4.1.3.38 | - | -
rxn02201_c0: 2-amino-4-hydroxy-6-hydroxymethyl-7,8-dihydropteridine-diphosphate:4-aminobenzoate 2-amino-4-hydroxydihydropteridine-6-methenyltransferase | ABEE + 2-Amino-4-hydroxy-6-hydroxymethyl-7-8-dihydropteridinediphosphate → PPi + H+ + Dihydropteroate | cytosol | 2.5.1.15 | folP | -
rxn02200_c0: 2-amino-4-hydroxy-6-hydroxymethyl-7,8-dihydropteridine:4-aminobenzoate 2-amino-4-hydroxydihydropteridine-6-methenyltransferase | ABEE + 6-hydroxymethyl dihydropterin ⇌ H2O + Dihydropteroate | cytosol | 2.5.1.15 | folP | -
rxn00302_c0: GTP 8,9-hydrolase | H2O + GTP → Formamidopyrimidine nucleoside triphosphate | cytosol | 3.5.4.16 | mptA | -
rxn03419_c0: formamidopyrimidine nucleoside triphosphate amidohydrolase | H2O + Formamidopyrimidine nucleoside triphosphate ⇌ Formate + H+ + 2,5-Diaminopyrimidine nucleoside triphosphate | cytosol | 3.5.4.16 | mptA | -
rxn03421_c0: 2,5-Diaminopyrimidine nucleoside triphosphate mutase | 2,5-Diaminopyrimidine nucleoside triphosphate ⇌ 2,5-Diamino-6-(5'-triphosphoryl-3',4'-trihydroxy-2'-oxopentyl)- amino-4-oxopyrimidine | cytosol | 3.5.4.16 | mptA | -
rxn03174_c0: 2-Amino-4-hydroxy-6-(erythro-1,2,3-trihydroxypropyl) dihydropteridine triphosphate hydrolase | 2,5-Diamino-6-(5'-triphosphoryl-3',4'-trihydroxy-2'-oxopentyl)- amino-4-oxopyrimidine → H2O + 7,8-Dihydroneopterin 3'-triphosphate | cytosol | 3.5.4.16 | mptA | -
rxn03167_c0: 2-Amino-4-hydroxy-6-(erythro-1,2,3-trihydroxypropyl) dihydropteridine triphosphate phosphohydrolase (alkaline optimum) | 3 H2O + 7,8-Dihydroneopterin 3'-triphosphate → 3 Phosphate + 3 H+ + Dihydroneopterin | cytosol | 3.1.3.1 | - | -
rxn02504_c0: 2-amino-4-hydroxy-6-(D-erythro-1,2,3-trihydroxypropyl)-7,8-dihydropteridine glycolaldehyde-lyase | Dihydroneopterin → Glycolaldehyde + 6-hydroxymethyl dihydropterin | cytosol | 4.1.2.25 | - | -

Genes: folP, mptA, TVG_RS05495, TVG_RS04090